EMBL GEMs Corynebacterium pyruviciproducens ATCC BAA 1742: Methionine Metabolism
Organism: Corynebacterium pyruviciproducens ATCC BAA 1742
17 reactions and 11 genes.
The model file names no subsystems; reactions are grouped by the subsystem or pathway that their identifiers have in BiGG, VMH, KEGG or MetaCyc, so a group may be only a fragment of its pathway.

1. Homoserine O trans acetylase (HSERTA), EC 2.3.1.31
   Acetyl-CoA + L-Homoserine <=> Coenzyme A + O Acetyl L homoserine  (cytosol)
   Genes: WP_016458869.1

2. Metb1 (METB1), EC 2.5.1.48
   L-Cysteine + O Acetyl L homoserine => Acetate + L-Cystathionine + H+  (cytosol)

3. Cystathionine b-lyase (CYSTL), EC 4.4.1.8
   L-Cystathionine + H2O => L-Homocysteine + Ammonium + Pyruvate  (cytosol)
   Genes: WP_016457868.1 or WP_016458866.1

4. Adenosylhomocysteinase (AHCi), EC 3.3.1.1
   S-Adenosyl-L-homocysteine + H2O <=> Adenosine + L-Homocysteine  (cytosol)

5. Homocysteine S-methyltransferase (HCYSMT), EC 2.1.1.10
   S-Adenosyl-L-methionine + L-Homocysteine => S-Adenosyl-L-homocysteine + H+ + L-Methionine  (cytosol)
   Genes: WP_016459038.1

6. S-adenosylhomocysteine nucleosidase (AHCYSNS), EC 3.2.2.9
   S-Adenosyl-L-homocysteine + H2O => Adenine + S-Ribosyl-L-homocysteine  (cytosol)
   Genes: WP_016458295.1

7. S-ribosylhomocysteine cleavage enzyme (RHCCE), EC 4.4.1.21
   S-Ribosyl-L-homocysteine => 4,5-dihydroxy-2,3-pentanedione + L-Homocysteine  (cytosol)
   Genes: WP_040427466.1

8. 4,5-dihydroxy-2,3-pentanedione cyclization (spontaneous) (DHPTDCs2)
   4,5-dihydroxy-2,3-pentanedione => (2R,4S)-2-methyl-2,4-dihydroxydihydrofuran-3-one  (cytosol)
   Genes: none (spontaneous)

9. (2R,4S)-2-methyl-2,3,3,4-tetrahydroxytetrahydrofuran synthesis (spontaneous) (MTHTHFSs)
   H2O + (2R,4S)-2-methyl-2,4-dihydroxydihydrofuran-3-one => (2R,4S)-2-methyl-2,3,3,4-tetrahydroxytetrahydrofuran  (cytosol)
   Genes: none (spontaneous)

10. Methionine synthase (METS), EC 2.1.1.13
   5-Methyltetrahydrofolate + L-Homocysteine => H+ + L-Methionine + 5,6,7,8-Tetrahydrofolate  (cytosol)
   Genes: WP_016458867.1

11. Methionine adenosyltransferase (METAT), EC 2.5.1.6
   ATP + H2O + L-Methionine => S-Adenosyl-L-methionine + Phosphate + Diphosphate  (cytosol)
   Genes: WP_016457577.1

12. Cytosine 5 methyltransferase (CYTOM), EC 2.1.1.37
   S-Adenosyl-L-methionine + Cytosine <=> S-Adenosyl-L-homocysteine + H+ + 5-Methylcytosine  (cytosol)

13. Methionine oxidation (spontaneous) (METOX1s)
   Hydrogen peroxide + L-Methionine => H2O + L-Methionine Sulfoxide  (cytosol)
   Genes: none (spontaneous)

14. L-methionine-S-oxide reductase (METSOXR1), EC 1.8.4.14
   L-Methionine Sulfoxide + Reduced thioredoxin => H2O + L-Methionine + Oxidized thioredoxin  (cytosol)
   Genes: WP_016458426.1 and WP_016459028.1

15. Methionine oxidation 2 (spontaneous) (METOX2s)
   Hydrogen peroxide + L-Methionine => H2O + L-methionine-R-sulfoxide  (cytosol)
   Genes: none (spontaneous)

16. L-methionine-R-sulfoxide reductase (METSOXR2), EC 1.8.4.14
   L-methionine-R-sulfoxide + Reduced thioredoxin => H2O + L-Methionine + Oxidized thioredoxin  (cytosol)
   Genes: WP_016457640.1

17. METS (METS_1), EC 2.1.1.13
   5-Methyltetrahydrofolate + L-Homocysteine => L-Methionine + 5,6,7,8-Tetrahydrofolate  (cytosol)
   Genes: WP_016458867.1

Genes: WP_016458295.1, WP_016457868.1, WP_016458866.1, WP_016459038.1, WP_016458869.1, WP_016457577.1, WP_016458867.1, WP_016458426.1, WP_016459028.1, WP_016457640.1, WP_040427466.1